EMBL GEMs Jiangella muralis DSM 45357: Amino Acid Metabolism
Organism: Jiangella muralis DSM 45357
4 reactions and 7 genes.
The model file names no subsystems; reactions are grouped by the subsystem or pathway that their identifiers have in BiGG, VMH, KEGG or MetaCyc, so a group may be only a fragment of its pathway.

reaction | equation | compartment | EC | gene rule | PMID
L-alanine dehydrogenase | L-Alanine + H2O + NAD+ => H+ + NADH + Ammonium + Pyruvate | cytosol | 1.4.1.1 | WP_053202303.1 | -
Pyridoxal-5-phosphate synthase | Glyceraldehyde 3-phosphate + L-Glutamine + Alpha-D-Ribose 5-phosphate => L-Glutamate + H+ + 3 H2O + Phosphate + Pyridoxal 5'-phosphate | cytosol | - | WP_053202057.1 and WP_083458948.1 | -
Ornithine transacetylase | N2-Acetyl-L-ornithine + L-Glutamate <=> N-Acetyl-L-glutamate + Ornithine | cytosol | 2.3.1.35 | WP_053205955.1 or WP_053207780.1 | -
PUTA3 | L-Glutamate 5-semialdehyde + H2O + NAD+ => L-Glutamate + 2 H+ + NADH | cytosol | 1.2.1.88 | WP_053203282.1 or WP_053206461.1 | -

Genes: WP_053202303.1, WP_053205955.1, WP_053207780.1, WP_053202057.1, WP_083458948.1, WP_053203282.1, WP_053206461.1